S-adenosyl-L-methionine biosynthesis in Kribbella flavida DSM 17836

Class: Amino-acid biosynthesis. Proteins placed by automatic annotation (unreviewed entries).

Sub-pathway: S-adenosyl-L-methionine from L-methionine
Step 1 of 1: methionine adenosyltransferase (EC 2.5.1.6). Genes: metK (Kfla_4327, D2PV80)
  L-methionine + ATP + H2O = S-adenosyl-L-methionine + phosphate + diphosphate [RHEA:21080]
